Sulfur metabolism in Schizosaccharomyces pombe
Subsystem of ecModel_batch_improved (Yeast-Species-GEMs, ec_Schizosaccharomyces_pombe_GEM), a genome-scale metabolic model of Schizosaccharomyces pombe. It holds 13 reactions and 24 genes.

1. O-acetylhomoserine (thiol)-lyase (No1)
   methanethiol + O-acetyl-L-homoserine + 1.1574e-06 prot_O13326 -> acetate + H+ + L-methionine  (cytoplasm)
   Genes: CYSD_SCHPO

2. sulfate adenylyltransferase (No1)
   ATP + H+ + sulphate + 0.00018643 prot_P78937 -> 5'-adenylyl sulfate + diphosphate  (cytoplasm)
   Genes: MET3_SCHPO

3. adenylyl-sulfate kinase (No1)
   5'-adenylyl sulfate + ATP + 6.3131e-05 prot_Q9P7G9 -> 3'-phospho-5'-adenylyl sulfate + ADP + H+  (cytoplasm)
   Genes: KAPS_SCHPO

4. phosphoadenylyl-sulfate reductase (thioredoxin) (No1)
   3'-phospho-5'-adenylyl sulfate + TRX1 + 0.0006598 prot_O14463 + 0.0006598 prot_Q10270 -> adenosine 3',5'-bismonophosphate + 2 H+ + sulphite + TRX1 disulphide  (cytoplasm)
   Genes: TRX1_SCHPO and MET16_SCHPO

5. 3',5'-bisphosphate nucleotidase (No1)
   adenosine 3',5'-bismonophosphate + H2O + 2.5253e-05 prot_O94505 -> AMP + phosphate  (cytoplasm)
   Genes: DPNP_SCHPO

6. sulfite reductase (NADPH2) (No1)
   5 H+ + 3 NADPH + sulphite + 1.386e-05 prot_Q09878 + 1.386e-05 prot_Q1K9C2 -> 3 H2O + hydrogen sulfide + 3 NADP(+)  (cytoplasm)
   Genes: MET10_SCHPO and MET5_SCHPO

7. cysteine synthase (No1)
   hydrogen sulfide + O-acetyl-L-serine + 1.1574e-06 prot_O13326 -> acetate + H+ + L-cysteine  (cytoplasm)
   Genes: CYSD_SCHPO

8. cystathionine gamma-synthase (No1)
   L-cysteine + O-acetyl-L-homoserine + 5.913e-06 prot_O74314 -> acetate + H+ + L-cystathionine  (cytoplasm)
   Genes: MET7_SCHPO

9. O-acetylhomoserine (thiol)-lyase (No1)
   hydrogen sulfide + O-acetyl-L-homoserine + 1.1574e-06 prot_O13326 -> acetate + H+ + L-homocysteine  (cytoplasm)
   Genes: CYSD_SCHPO

10. (R)-lactate:ferricytochrome-c 2-oxidoreductase (No1)
   (R)-lactate [cytoplasm] + 2 ferricytochrome c [mitochondrion] + 1.8519e-07 prot_P00046 [cytoplasm] + 1.8519e-07 prot_Q9C1X2 [cytoplasm] -> 2 ferrocytochrome c [mitochondrion] + pyruvate [cytoplasm]
   Genes: CYC_SCHPO and YN53_SCHPO

11. ferrocytochrome-c:oxygen oxidoreductase (No1)
   ferrocytochrome c [mitochondrion] + 1.266 H+ [mitochondrion] + 0.25 oxygen [mitochondrion] + 2.3148e-05 prot_P00046 [cytoplasm] + 2.3148e-05 prot_O74471 [cytoplasm] + 2.3148e-05 prot_O74988 [cytoplasm] + 2.3148e-05 prot_O94581 [cytoplasm] + 2.3148e-05 prot_O94705 [cytoplasm] + 2.3148e-05 prot_P79010 [cytoplasm] + 2.3148e-05 prot_Q9UTF6 [cytoplasm] -> ferricytochrome c [mitochondrion] + 0.633 H+ [cytoplasm] + 0.5 H2O [mitochondrion]
   Genes: COX9_SCHPO and CYC_SCHPO and COX4_SCHPO and COX13_SCHPO and COX6_SCHPO and COX12_SCHPO and COX5_SCHPO

12. (R)-lactate:ferricytochrome-c 2-oxidoreductase (No1)
   (R)-lactate [mitochondrion] + 2 ferricytochrome c [mitochondrion] + 1.8519e-07 prot_P00046 [cytoplasm] + 1.8519e-07 prot_Q9C1X2 [cytoplasm] -> 2 ferrocytochrome c [mitochondrion] + pyruvate [mitochondrion]
   Genes: YN53_SCHPO and CYC_SCHPO

13. ubiquinol:ferricytochrome c reductase (No1)
   2 ferricytochrome c [mitochondrion] + 1.266 H+ [mitochondrion] + ubiquinol-6 [mitochondrion] + 2.6838e-06 prot_P00046 [cytoplasm] + 2.6838e-06 prot_O42932 [cytoplasm] + 2.6838e-06 prot_O59680 [cytoplasm] + 2.6838e-06 prot_O74433 [cytoplasm] + 2.6838e-06 prot_O74533 [cytoplasm] + 2.6838e-06 prot_P50523 [cytoplasm] + 2.6838e-06 prot_P78761 [cytoplasm] + 2.6838e-06 prot_Q09154 [cytoplasm] -> 2 ferrocytochrome c [mitochondrion] + 2.532 H+ [cytoplasm] + ubiquinone-6 [mitochondrion]
   Genes: QCR7_SCHPO and UCRI_SCHPO and CYC_SCHPO and QCR6_SCHPO and QCR9_SCHPO and QCR8_SCHPO and CY1_SCHPO and QCR2_SCHPO

Genes: CYC_SCHPO, YN53_SCHPO, DPNP_SCHPO, KAPS_SCHPO, MET7_SCHPO, CYSD_SCHPO, COX9_SCHPO, COX4_SCHPO, COX13_SCHPO, COX6_SCHPO, COX12_SCHPO, COX5_SCHPO, QCR7_SCHPO, UCRI_SCHPO, QCR6_SCHPO, QCR9_SCHPO, QCR8_SCHPO, CY1_SCHPO, QCR2_SCHPO, TRX1_SCHPO, MET16_SCHPO, MET3_SCHPO, MET10_SCHPO, MET5_SCHPO